EMBL GEMs Trabulsiella odontotermitis TbO2 3: Transport
Organism: Trabulsiella odontotermitis TbO2 3
103 reactions and 176 genes.
The model file names no subsystems; reactions are grouped by the subsystem or pathway that their identifiers have in BiGG, VMH, KEGG or MetaCyc, so a group may be only a fragment of its pathway.

1. 2 Phosphoglycolate transport inout via proton symport
   H+ [extracellular space] + 2-Phosphoglycolate [extracellular space] ⇌ 2-Phosphoglycolate [cytosol] + H+ [cytosol]

2. 4-hydroxy-L-threonine transport
   4-Hydroxy-L-threonine [extracellular space] ⇌ 4-Hydroxy-L-threonine [periplasm]
   Genes: WP_054179253.1 or WP_054180503.1 or WP_054180539.1 or WP_054180740.1

3. N-Acetyl-D-glucosamine transport via PEP:Pyr PTS
   Phosphoenolpyruvate [cytosol] + N-Acetyl-D-glucosamine [extracellular space] → N-Acetyl-D-glucosamine 6-phosphate [cytosol] + Pyruvate [cytosol]
   Genes: WP_000522253.1 and WP_038156906.1 and WP_054178670.1 and WP_054179476.1

4. Adenosine transport in via proton symport
   Adenosine [extracellular space] + H+ [extracellular space] → Adenosine [cytosol] + H+ [cytosol]
   Genes: WP_054178277.1 or WP_054179488.1

5. L-alanine transport via ABC system
   ATP [cytosol] + H2O [cytosol] + L-Alanine [extracellular space] → ADP [cytosol] + L-Alanine [cytosol] + H+ [cytosol] + Phosphate [cytosol]
   Genes: WP_038158878.1 and WP_054177915.1 and WP_054177916.1 and WP_054177917.1 and WP_054177920.1

6. L-arabinose transport via ABC system, EC 3.6.3.17
   ATP [cytosol] + H2O [cytosol] + L-Arabinose [extracellular space] → ADP [cytosol] + L-Arabinose [cytosol] + H+ [cytosol] + Phosphate [cytosol]
   Genes: WP_054180687.1 and WP_054180688.1 and WP_054180689.1

7. L-arabinose transport via proton symport
   L-Arabinose [extracellular space] + H+ [extracellular space] ⇌ L-Arabinose [cytosol] + H+ [cytosol]
   Genes: WP_054181048.1

8. L-aspartate transport via ABC system, EC 3.6.3.21
   ATP [cytosol] + H2O [cytosol] + L-Aspartate [extracellular space] → ADP [cytosol] + L-Aspartate [cytosol] + H+ [cytosol] + Phosphate [cytosol]
   Genes: WP_054179887.1 and WP_054179888.1 and WP_054179889.1 and WP_054179890.1

9. L aspartate reversible transport via proton symport
   L-Aspartate [extracellular space] + H+ [extracellular space] ⇌ L-Aspartate [cytosol] + H+ [cytosol]
   Genes: WP_054179746.1

10. Cadminum transport out via antiport
   Cadmium [cytosol] + H+ [extracellular space] + Potassium [extracellular space] → H+ [cytosol] + Potassium [cytosol] + Cadmium [extracellular space]

11. Cellobiose transport via PEP:Pyr PTS
   Phosphoenolpyruvate [cytosol] + Cellobiose [extracellular space] → Pyruvate [periplasm] + 6pgg c [cytosol]
   Genes: WP_054181196.1

12. Choline transport via ABC system
   ATP [cytosol] + H2O [cytosol] + Choline [extracellular space] → ADP [cytosol] + Choline [cytosol] + H+ [cytosol] + Phosphate [cytosol]
   Genes: WP_054179181.1 and WP_054179182.1 and WP_054179183.1 and WP_054179184.1

13. Choline sulfate transport in via ABC system
   ATP [cytosol] + H2O [cytosol] + Choline sulfate [extracellular space] → ADP [cytosol] + H+ [cytosol] + Phosphate [cytosol] + Choline sulfate [cytosol]

14. Citrate transport in via Ni complex
   Citrate [extracellular space] + H+ [extracellular space] + Nickel [extracellular space] → Citrate [cytosol] + H+ [cytosol] + Nickel [cytosol]

15. L-carnitine transport via ABC system
   ATP [cytosol] + H2O [cytosol] + L-Carnitine [extracellular space] → ADP [cytosol] + L-Carnitine [cytosol] + H+ [cytosol] + Phosphate [cytosol]

16. Cytidine transport in via proton symport
   Cytidine [extracellular space] + H+ [extracellular space] → Cytidine [cytosol] + H+ [cytosol]
   Genes: WP_054178277.1 or WP_054179488.1

17. D-alanine transport via proton symport
   D-Alanine [extracellular space] + H+ [extracellular space] ⇌ D-Alanine [cytosol] + H+ [cytosol]
   Genes: WP_054179643.1

18. Dodecanoate transport via proton symport
   Dodecanoate (n-C12:0) [periplasm] + H+ [periplasm] → Dodecanoate (n-C12:0) [cytosol] + H+ [cytosol]
   Genes: WP_054179341.1 or WP_054180266.1

19. D-serine transport via proton symport
   H+ [extracellular space] + D-Serine [extracellular space] ⇌ H+ [cytosol] + D-Serine [cytosol]
   Genes: WP_054179643.1

20. 1-deoxy-d-xyluose transport
   1-deoxy-D-xylulose [extracellular space] ⇌ 1-deoxy-D-xylulose [periplasm]
   Genes: WP_054179253.1 or WP_054180503.1 or WP_054180539.1 or WP_054180740.1

21. Iron (II) transport via ABC system
   ATP [cytosol] + H2O [cytosol] + Fe2+ [extracellular space] → ADP [cytosol] + Fe2+ [cytosol] + H+ [cytosol] + Phosphate [cytosol]
   Genes: WP_054177881.1 or (WP_054179523.1 and WP_054179525.1 and WP_054180533.1)

22. D-fructose transport via PEP:Pyr PTS
   Phosphoenolpyruvate [cytosol] + D-Fructose [extracellular space] → D-Fructose 1-phosphate [cytosol] + Pyruvate [cytosol]
   Genes: WP_054180940.1 or (WP_054177585.1 and WP_054180343.1 and WP_054180940.1) or (WP_038156906.1 and WP_054179209.1 and WP_054179211.1 and WP_054179476.1)

23. Fumarate reversible transport via symport
   Fumarate [extracellular space] + H+ [extracellular space] ⇌ Fumarate [cytosol] + H+ [cytosol]
   Genes: WP_054178245.1 or WP_054180580.1

24. D-galactose transport via ABC system, EC 3.6.3.17
   ATP [cytosol] + H2O [cytosol] + D-Galactose [extracellular space] → ADP [cytosol] + D-Galactose [cytosol] + H+ [cytosol] + Phosphate [cytosol]
   Genes: WP_054179199.1 and WP_054179200.1 and WP_054179201.1

25. D-galactonate transport via proton symport, reversible
   D-Galactonate [extracellular space] + H+ [extracellular space] ⇌ D-Galactonate [cytosol] + H+ [cytosol]
   Genes: WP_072170896.1

26. D galactose transport in via proton symport
   D-Galactose [extracellular space] + H+ [extracellular space] → D-Galactose [cytosol] + H+ [cytosol]
   Genes: WP_054178805.1 or WP_054181046.1

27. D-galacturonate transport via proton symport, reversible
   D-Galacturonate [extracellular space] + H+ [extracellular space] ⇌ D-Galacturonate [cytosol] + H+ [cytosol]
   Genes: WP_054178216.1 or WP_054180900.1

28. D-glucosamine transport via PEP:Pyr PTS
   Phosphoenolpyruvate [cytosol] + D-Glucosamine [extracellular space] → D-Glucosamine 6-phosphate [cytosol] + Pyruvate [cytosol]
   Genes: WP_038153561.1 and WP_038156906.1 and WP_054179476.1 and WP_054180614.1 and WP_054180615.1

29. D-gluconate transport via proton symport, reversible
   D-Gluconate [extracellular space] + H+ [extracellular space] ⇌ D-Gluconate [cytosol] + H+ [cytosol]
   Genes: WP_054177715.1 or WP_054177887.1 or WP_054180375.1

30. D-glucose transport via PEP:Pyr PTS
   Phosphoenolpyruvate [cytosol] + D-Glucose [extracellular space] → D-Glucose 6-phosphate [cytosol] + Pyruvate [cytosol]
   Genes: (WP_054177585.1 and WP_054177726.1 and WP_054180343.1) or (WP_000522253.1 and WP_038156906.1 and WP_054178670.1 and WP_054179476.1) or (WP_000522253.1 and WP_038156906.1 and WP_054179476.1 and WP_054180753.1) or (WP_038153561.1 and WP_038156906.1 and WP_054179476.1 and WP_054180614.1 and WP_054180615.1)

31. D-glucuronate transport via proton symport, reversible
   D-Glucuronate [extracellular space] + H+ [extracellular space] ⇌ D-Glucuronate [cytosol] + H+ [cytosol]
   Genes: WP_054178216.1 or WP_054180900.1 or WP_054180929.1

32. L-glutamine transport via ABC system, EC 3.6.3.21
   ATP [cytosol] + H2O [cytosol] + L-Glutamine [extracellular space] → ADP [cytosol] + L-Glutamine [cytosol] + H+ [cytosol] + Phosphate [cytosol]
   Genes: WP_054180000.1 and WP_054180001.1 and WP_054180002.1

33. L-glutamate transport via ABC system, EC 3.6.3.21
   ATP [cytosol] + H2O [cytosol] + L-Glutamate [extracellular space] → ADP [cytosol] + L-Glutamate [cytosol] + H+ [cytosol] + Phosphate [cytosol]
   Genes: (WP_054180795.1 and WP_054180893.1) or (WP_054179887.1 and WP_054179888.1 and WP_054179889.1 and WP_054179890.1)

34. L glutamate transport via proton symport  reversible
   L-Glutamate [extracellular space] + H+ [extracellular space] ⇌ L-Glutamate [cytosol] + H+ [cytosol]
   Genes: WP_054179746.1

35. Na+/glutamate symport
   L-Glutamate [extracellular space] + Sodium [extracellular space] → L-Glutamate [cytosol] + Sodium [cytosol]
   Genes: WP_054178510.1 or WP_054181040.1

36. Glycerol 3 phosphate transport in via proton symport
   Glycerol 3-phosphate [extracellular space] + H+ [extracellular space] → Glycerol 3-phosphate [cytosol] + H+ [cytosol]
   Genes: WP_054177526.1

37. Glycine transport via ABC system
   ATP [cytosol] + H2O [cytosol] + Glycine [periplasm] → ADP [cytosol] + Glycine [cytosol] + H+ [cytosol] + Phosphate [cytosol]
   Genes: WP_038160674.1 and WP_054179076.1 and WP_054179077.1 and WP_054179078.1

38. Glycine betaine transport via ABC system
   ATP [cytosol] + H2O [cytosol] + Glycine betaine [extracellular space] → ADP [cytosol] + Glycine betaine [cytosol] + H+ [cytosol] + Phosphate [cytosol]
   Genes: WP_054179181.1 and WP_054179182.1 and WP_054179183.1 and WP_054179184.1

39. Sn-Glycerol 3-phosphate transport via ABC system, EC 3.6.3.20
   ATP [cytosol] + H2O [cytosol] + Glycerol 3-phosphate [extracellular space] → ADP [cytosol] + Glycerol 3-phosphate [cytosol] + H+ [cytosol] + Phosphate [cytosol]
   Genes: (WP_054178988.1 and WP_054178989.1 and WP_054178992.1) or (WP_054177911.1 and WP_054177912.1 and WP_054177913.1 and WP_054177914.1)

40. Glycerol-3-phosphate : phosphate antiporter
   Phosphate [cytosol] + Glycerol 3-phosphate [extracellular space] → Glycerol 3-phosphate [cytosol] + Phosphate [extracellular space]
   Genes: WP_054177526.1 or WP_054179261.1

41. Hexadecanoate transport via proton symport
   H+ [extracellular space] + Hexadecanoate (n-C16:0) [extracellular space] → H+ [cytosol] + Hexadecanoate (n-C16:0) [cytosol]
   Genes: WP_054179336.1

42. Hexadecanoate transport via proton symport
   H+ [periplasm] + Hexadecanoate (n-C16:0) [periplasm] → H+ [cytosol] + Hexadecanoate (n-C16:0) [cytosol]
   Genes: WP_054179336.1 or WP_054180366.1

43. Mercury transport
   Hg2+ [extracellular space] ⇌ Hg2+ [cytosol]

44. L-histidine transport via ABC system, EC 3.6.3.21
   ATP [cytosol] + H2O [cytosol] + L-Histidine [extracellular space] → ADP [cytosol] + H+ [cytosol] + L-Histidine [cytosol] + Phosphate [cytosol]
   Genes: WP_054179305.1 and WP_054179306.1 and WP_054179307.1 and WP_054179308.1

45. L histidine reversible transport via proton symport
   H+ [extracellular space] + L-Histidine [extracellular space] ⇌ H+ [cytosol] + L-Histidine [cytosol]
   Genes: WP_054178458.1

46. Ydroxyphenylacetate transport in via proton symporter
   H+ [extracellular space] + 4-Hydroxyphenylacetate [extracellular space] ⇌ H+ [cytosol] + 4-Hydroxyphenylacetate [cytosol]
   Genes: WP_054178234.1

47. Hydroquinone transport inout via proton symport
   H+ [extracellular space] + Hydroquinone [extracellular space] ⇌ H+ [cytosol] + Hydroquinone [cytosol]

48. L-isoleucine transport via ABC system
   ATP [cytosol] + H2O [cytosol] + L-Isoleucine [extracellular space] → ADP [cytosol] + H+ [cytosol] + L-Isoleucine [cytosol] + Phosphate [cytosol]
   Genes: WP_038158878.1 and WP_054177915.1 and WP_054177916.1 and WP_054177917.1 and WP_054177920.1

49. L isoleucine reversible transport via proton symport
   H+ [extracellular space] + L-Isoleucine [extracellular space] ⇌ H+ [cytosol] + L-Isoleucine [cytosol]
   Genes: WP_054180499.1

50. Inositol transport in via proton symport
   H+ [extracellular space] + Myo-Inositol [extracellular space] ⇌ H+ [cytosol] + Myo-Inositol [cytosol]

51. Potassium ABC transporter, EC 3.6.3.12
   ATP [cytosol] + H2O [cytosol] + Potassium [extracellular space] → ADP [cytosol] + H+ [cytosol] + Potassium [cytosol] + Phosphate [cytosol]
   Genes: WP_054179915.1 and WP_054179916.1 and WP_054179917.1

52. L-leucine transport via ABC system
   ATP [cytosol] + H2O [cytosol] + L-Leucine [extracellular space] → ADP [cytosol] + H+ [cytosol] + L-Leucine [cytosol] + Phosphate [cytosol]
   Genes: (WP_038158878.1 and WP_054177915.1 and WP_054177916.1 and WP_054177917.1 and WP_054177918.1) or (WP_038158878.1 and WP_054177915.1 and WP_054177916.1 and WP_054177917.1 and WP_054177920.1)

53. L leucine reversible transport via proton symport
   H+ [extracellular space] + L-Leucine [extracellular space] ⇌ H+ [cytosol] + L-Leucine [cytosol]
   Genes: WP_054180499.1

54. L-leucine transport in via sodium symport
   L-Leucine [periplasm] + Sodium [periplasm] ⇌ L-Leucine [cytosol] + Sodium [cytosol]
   Genes: WP_054180499.1

55. L lysine transport out via proton antiport reversible
   L-Lysine [cytosol] + H+ [extracellular space] → H+ [cytosol] + L-Lysine [extracellular space]
   Genes: WP_054180011.1

56. L malate reversible transport via proton symport
   H+ [extracellular space] + L-Malate [extracellular space] ⇌ H+ [cytosol] + L-Malate [cytosol]
   Genes: WP_054178245.1 or WP_054180580.1

57. Maltose transport via ABC system, EC 3.6.3.19
   ATP [cytosol] + H2O [cytosol] + Maltose [extracellular space] → ADP [cytosol] + H+ [cytosol] + Maltose [cytosol] + Phosphate [cytosol]
   Genes: WP_038158406.1 and WP_038158459.1 and WP_054179779.1 and WP_054179780.1 and WP_054179781.1

58. Maltohexaose transport via ABC system
   ATP [cytosol] + H2O [cytosol] + Maltohexaose [extracellular space] → ADP [cytosol] + H+ [cytosol] + Maltohexaose [cytosol] + Phosphate [cytosol]
   Genes: WP_038158406.1 and WP_038158459.1 and WP_054179779.1 and WP_054179780.1 and WP_054179781.1

59. Maltotriose transport via ABC system, EC 3.6.3
   ATP [cytosol] + H2O [cytosol] + Maltotriose [extracellular space] → ADP [cytosol] + H+ [cytosol] + Maltotriose [cytosol] + Phosphate [cytosol]
   Genes: WP_038158406.1 and WP_038158459.1 and WP_054179779.1 and WP_054179780.1 and WP_054179781.1

60. D-mannose transport via PEP:Pyr PTS
   Phosphoenolpyruvate [cytosol] + D-Mannose [extracellular space] → D-Mannose 6-phosphate [cytosol] + Pyruvate [cytosol]
   Genes: WP_054180941.1 or (WP_054177585.1 and WP_054180343.1 and WP_054180941.1) or (WP_038153561.1 and WP_038156906.1 and WP_054179476.1 and WP_054180614.1 and WP_054180615.1)

61. L-methionine transport via ABC system
   ATP [cytosol] + H2O [cytosol] + L-Methionine [extracellular space] → ADP [cytosol] + H+ [cytosol] + L-Methionine [cytosol] + Phosphate [cytosol]
   Genes: (WP_054178444.1 and WP_054178445.1 and WP_054178446.1) or (WP_054178895.1 and WP_054178896.1 and WP_054178897.1)

62. Magnesium transport in/out via permease (no H+)
   Magnesium [extracellular space] → Magnesium [cytosol]
   Genes: WP_054179248.1 or WP_054180025.1

63. Mannitol transport via PEP:Pyr PTS
   Phosphoenolpyruvate [cytosol] + D-Mannitol [extracellular space] → D-Mannitol 1-phosphate [cytosol] + Pyruvate [cytosol]
   Genes: WP_038156906.1 and WP_054178010.1 and WP_054179476.1

64. NADH: quinone oxidoreductas, NQR-type
   4 H+ [cytosol] + Sodium [cytosol] + NADH [cytosol] + Ubiquinone-8 [cytosol] → NAD+ [cytosol] + Ubiquinol-8 [cytosol] + 3 H+ [periplasm] + Sodium [periplasm]
   Genes: WP_054180545.1 and WP_054180546.1 and WP_054180547.1 and WP_054180548.1 and WP_054180549.1 and WP_054180550.1

65. Sodium proton antiporter (H:NA is 2)
   Sodium [cytosol] + 2 H+ [extracellular space] → 2 H+ [cytosol] + Sodium [extracellular space]
   Genes: WP_054178310.1

66. Octadecanoate transport via proton symport
   H+ [extracellular space] + Octadecanoate (n-C18:0) [extracellular space] → H+ [cytosol] + Octadecanoate (n-C18:0) [cytosol]
   Genes: WP_054179336.1

67. Octadecanoate transport via proton symport
   H+ [periplasm] + Octadecanoate (n-C18:0) [periplasm] → H+ [cytosol] + Octadecanoate (n-C18:0) [cytosol]
   Genes: WP_054179340.1

68. Octadecenoate transport via proton symport
   H+ [periplasm] + Octadecenoate (n-C18:1) [periplasm] → H+ [cytosol] + Octadecenoate (n-C18:1) [cytosol]
   Genes: WP_054179340.1

69. L phenylalanine reversible transport via proton symport
   H+ [extracellular space] + L-Phenylalanine [extracellular space] ⇌ H+ [cytosol] + L-Phenylalanine [cytosol]
   Genes: WP_054178458.1 or WP_054179816.1

70. Phosphate transport via ABC system, EC 3.6.3.27
   ATP [cytosol] + H2O [cytosol] + Phosphate [extracellular space] → ADP [cytosol] + H+ [cytosol] + 2 Phosphate [cytosol]
   Genes: WP_038161299.1 and WP_038161302.1 and WP_054178108.1 and WP_054178109.1

71. Phosphate transport in/out via three Na+ symporter
   3 Sodium [extracellular space] + Phosphate [extracellular space] → 3 Sodium [cytosol] + Phosphate [cytosol]
   Genes: WP_054179792.1

72. L-proline transport via ABC system
   ATP [cytosol] + H2O [cytosol] + L-Proline [extracellular space] → ADP [cytosol] + H+ [cytosol] + Phosphate [cytosol] + L-Proline [cytosol]
   Genes: (WP_054178799.1 and WP_054180408.1) or (WP_054177687.1 and WP_054177688.1 and WP_054177689.1)

73. Putrescine transport via ABC system, EC 3.6.3.31
   ATP [cytosol] + H2O [cytosol] + Putrescine [extracellular space] → ADP [cytosol] + H+ [cytosol] + Phosphate [cytosol] + Putrescine [cytosol]
   Genes: (WP_054178650.1 and WP_054178651.1 and WP_054178652.1 and WP_072170946.1) or (WP_054180083.1 and WP_054180084.1 and WP_054180085.1 and WP_054180086.1) or (WP_054180234.1 and WP_054180235.1 and WP_054180236.1 and WP_072171030.1)

74. Agmatine/putrescine antiporter (periplasm)
   Putrescine [cytosol] + Agmatine [periplasm] ⇌ Agmatine [cytosol] + Putrescine [periplasm]
   Genes: WP_054179816.1

75. Raffinose transport in via proton symport
   H+ [extracellular space] + Raffinose [extracellular space] → H+ [cytosol] + Raffinose [cytosol]

76. D-ribose transport via ABC system, EC 3.6.3.17
   ATP [cytosol] + H2O [cytosol] + D-Ribose [extracellular space] → ADP [cytosol] + H+ [cytosol] + Phosphate [cytosol] + D-Ribose [cytosol]
   Genes: (WP_038161362.1 and WP_054178125.1 and WP_054178126.1 and WP_054178127.1) or (WP_054179618.1 and WP_054179619.1 and WP_054179620.1 and WP_054179621.1)

77. L serine reversible transport via proton symport
   H+ [extracellular space] + L-Serine [extracellular space] ⇌ H+ [cytosol] + L-Serine [cytosol]
   Genes: WP_054177604.1 or WP_054178197.1

78. SKMt2
   H+ [extracellular space] + Shikimate [extracellular space] ⇌ H+ [cytosol] + Shikimate [cytosol]
   Genes: WP_054177958.1

79. Sulfate transport in via proton symport
   H+ [extracellular space] + Sulfate [extracellular space] → H+ [cytosol] + Sulfate [cytosol]
   Genes: WP_054179247.1

80. Spermidine transport via ABC system, EC 3.6.3.31
   ATP [cytosol] + H2O [cytosol] + Spermidine [extracellular space] → ADP [cytosol] + H+ [cytosol] + Phosphate [cytosol] + Spermidine [cytosol]
   Genes: (WP_054178650.1 and WP_054178651.1 and WP_054178652.1 and WP_072170946.1) or (WP_054180083.1 and WP_054180084.1 and WP_054180085.1 and WP_054180086.1)

81. Sulfur diffusion
   Sulfur [extracellular space] ⇌ Sulfur [cytosol]
   Genes: none (spontaneous)

82. Succinate efflux via proton symport
   H+ [cytosol] + Succinate [cytosol] → H+ [extracellular space] + Succinate [extracellular space]
   Genes: WP_054179869.1

83. Tartrate/succinate antiporter
   Succinate [cytosol] + L-tartrate [extracellular space] ⇌ L-tartrate [cytosol] + Succinate [extracellular space]
   Genes: WP_054178495.1

84. Sucrose transport via PEP:Pyr PTS
   Phosphoenolpyruvate [cytosol] + Sucrose [extracellular space] → Pyruvate [cytosol] + Sucrose 6-phosphate [cytosol]

85. Sulfate transport via ABC system, EC 3.6.3.25
   ATP [cytosol] + H2O [cytosol] + Sulfate [extracellular space] → ADP [cytosol] + H+ [cytosol] + Phosphate [cytosol] + Sulfate [cytosol]
   Genes: (WP_054179471.1 and WP_054179472.1 and WP_054179473.1 and WP_054179474.1) or (WP_049848718.1 and WP_054179472.1 and WP_054179473.1 and WP_054179474.1 and WP_054179478.1)

86. Taurine transport via ABC system, EC 3.6.3.36
   ATP [cytosol] + H2O [cytosol] + Taurine [extracellular space] → ADP [cytosol] + H+ [cytosol] + Phosphate [cytosol] + Taurine [cytosol]
   Genes: WP_054180524.1 and WP_054180525.1 and WP_054180526.1

87. Thiamine transport via ABC system
   ATP [cytosol] + H2O [cytosol] + Thiamin [extracellular space] → ADP [cytosol] + H+ [cytosol] + Phosphate [cytosol] + Thiamin [cytosol]
   Genes: WP_038155672.1 and WP_054178343.1 and WP_054178344.1

88. Thymidine transport in via proton symport
   H+ [extracellular space] + Thymidine [extracellular space] → H+ [cytosol] + Thymidine [cytosol]
   Genes: WP_054178277.1 or WP_054179488.1

89. L threonine reversible transport via proton symport
   H+ [extracellular space] + L-Threonine [extracellular space] ⇌ H+ [cytosol] + L-Threonine [cytosol]
   Genes: WP_054178197.1

90. Trehalose transport via PEP:Pyr PTS, EC 2.7.1.69
   Phosphoenolpyruvate [cytosol] + Trehalose [extracellular space] → Pyruvate [cytosol] + Alpha,alpha'-Trehalose 6-phosphate [cytosol]
   Genes: WP_000522253.1 and WP_038156906.1 and WP_054178147.1 and WP_054179476.1

91. L tryptophan reversible transport via proton symport
   H+ [extracellular space] + L-Tryptophan [extracellular space] ⇌ H+ [cytosol] + L-Tryptophan [cytosol]
   Genes: WP_054178458.1 or WP_054178995.1

92. Thiosulfate transport via ABC system, EC 3.6.3.25
   ATP [cytosol] + H2O [cytosol] + Thiosulfate [extracellular space] → ADP [cytosol] + H+ [cytosol] + Phosphate [cytosol] + Thiosulfate [cytosol]
   Genes: (WP_049848718.1 and WP_054179472.1 and WP_054179473.1 and WP_054179474.1) or (WP_054179471.1 and WP_054179472.1 and WP_054179473.1 and WP_054179474.1)

93. Tetradecanoate transport via proton symport
   H+ [extracellular space] + Tetradecanoate (n-C14:0) [extracellular space] → H+ [cytosol] + Tetradecanoate (n-C14:0) [cytosol]
   Genes: WP_054179336.1

94. Tetradecanoate transport via proton symport
   H+ [periplasm] + Tetradecanoate (n-C14:0) [periplasm] → H+ [cytosol] + Tetradecanoate (n-C14:0) [cytosol]
   Genes: WP_054179341.1 or WP_054180266.1

95. L tyrosine reversible transport via proton symport
   H+ [extracellular space] + L-Tyrosine [extracellular space] ⇌ H+ [cytosol] + L-Tyrosine [cytosol]
   Genes: WP_054178458.1 or WP_054179816.1 or WP_054180697.1

96. Uracil transport in via proton symport
   H+ [extracellular space] + Uracil [extracellular space] → H+ [cytosol] + Uracil [cytosol]
   Genes: WP_054179439.1

97. Urate permease
   H+ [extracellular space] + Urate [extracellular space] ⇌ H+ [cytosol] + Urate [cytosol]
   Genes: WP_054178937.1

98. L-valine transport via ABC system
   ATP [cytosol] + H2O [cytosol] + L-Valine [extracellular space] → ADP [cytosol] + H+ [cytosol] + Phosphate [cytosol] + L-Valine [cytosol]
   Genes: WP_038158878.1 and WP_054177915.1 and WP_054177916.1 and WP_054177917.1 and WP_054177920.1

99. L valine reversible transport via proton symport
   H+ [extracellular space] + L-Valine [extracellular space] ⇌ H+ [cytosol] + L-Valine [cytosol]
   Genes: WP_054180499.1

100. Xanthine transport in via proton symport
   H+ [extracellular space] + Xanthine [extracellular space] → H+ [cytosol] + Xanthine [cytosol]
   Genes: WP_054178937.1 or WP_054181041.1

101. D-xylose transport via ABC system
   ATP [cytosol] + H2O [cytosol] + D-Xylose [extracellular space] → ADP [cytosol] + H+ [cytosol] + Phosphate [cytosol] + D-Xylose [cytosol]
   Genes: WP_054177991.1 and WP_054177992.1 and WP_054177993.1

102. Nitrite transport in via proton symport, reversible
   H+ [extracellular space] + Nitrite [extracellular space] ⇌ H+ [cytosol] + Nitrite [cytosol]
   Genes: WP_054180848.1

103. Nitrate transport in via nitrite antiport
   Nitrite [cytosol] + Nitrate [extracellular space] → Nitrate [cytosol] + Nitrite [extracellular space]
   Genes: WP_054180848.1

Genes: WP_054179253.1, WP_054180503.1, WP_054180539.1, WP_054180740.1, WP_000522253.1, WP_038156906.1, WP_054178670.1, WP_054179476.1, WP_054178277.1, WP_054179488.1, WP_054179816.1, WP_038158878.1, WP_054177915.1, WP_054177916.1, WP_054177917.1, WP_054177920.1, WP_054180687.1, WP_054180688.1, WP_054180689.1, WP_054181048.1, WP_054179887.1, WP_054179888.1, WP_054179889.1, WP_054179890.1, WP_054179746.1, WP_054181196.1, WP_054179181.1, WP_054179182.1, WP_054179183.1, WP_054179184.1, WP_054179643.1, WP_054179341.1, WP_054180266.1, WP_054177881.1, WP_054179523.1, WP_054179525.1, WP_054180533.1, WP_054180940.1, WP_054177585.1, WP_054180343.1, WP_054179209.1, WP_054179211.1, WP_054178245.1, WP_054180580.1, WP_054179199.1, WP_054179200.1, WP_054179201.1, WP_072170896.1, WP_054178805.1, WP_054181046.1, WP_054178216.1, WP_054180900.1, WP_038153561.1, WP_054180614.1, WP_054180615.1, WP_054177715.1, WP_054177887.1, WP_054180375.1, WP_054177726.1, WP_054180753.1, WP_054180929.1, WP_054180000.1, WP_054180001.1, WP_054180002.1, WP_054180795.1, WP_054180893.1, WP_054178510.1, WP_054181040.1, WP_054177526.1, WP_038160674.1, WP_054179076.1, WP_054179077.1, WP_054179078.1, WP_054178988.1, WP_054178989.1, WP_054178992.1, WP_054177911.1, WP_054177912.1, WP_054177913.1, WP_054177914.1, WP_054179261.1, WP_054179336.1, WP_054180366.1, WP_054179305.1, WP_054179306.1, WP_054179307.1, WP_054179308.1, WP_054178458.1, WP_054178234.1, WP_054180499.1, WP_054179915.1, WP_054179916.1, WP_054179917.1, WP_054177918.1, WP_054180011.1, WP_038158406.1, WP_038158459.1, WP_054179779.1, WP_054179780.1, WP_054179781.1, WP_054180941.1, WP_054178444.1, WP_054178445.1, WP_054178446.1, WP_054178895.1, WP_054178896.1, WP_054178897.1, WP_054179248.1, WP_054180025.1, WP_054178010.1, WP_054180545.1, WP_054180546.1, WP_054180547.1, WP_054180548.1, WP_054180549.1, WP_054180550.1, WP_054178310.1, WP_054180848.1, WP_054179340.1, WP_038161299.1, WP_038161302.1, WP_054178108.1, WP_054178109.1, WP_054179792.1, WP_054178799.1, WP_054180408.1, WP_054177687.1, WP_054177688.1, WP_054177689.1, WP_054178650.1, WP_054178651.1, WP_054178652.1, WP_072170946.1, WP_054180083.1, WP_054180084.1, WP_054180085.1, WP_054180086.1, WP_054180234.1, WP_054180235.1, WP_054180236.1, WP_072171030.1, WP_038161362.1, WP_054178125.1, WP_054178126.1, WP_054178127.1, WP_054179618.1, WP_054179619.1, WP_054179620.1, WP_054179621.1, WP_054177604.1, WP_054178197.1, WP_054177958.1, WP_054179247.1, WP_054179869.1, WP_054179471.1, WP_054179472.1, WP_054179473.1, WP_054179474.1, WP_049848718.1, WP_054179478.1, WP_054178495.1, WP_054180524.1, WP_054180525.1, WP_054180526.1, WP_038155672.1, WP_054178343.1, WP_054178344.1, WP_054178147.1, WP_054178995.1, WP_054180697.1, WP_054179439.1, WP_054178937.1, WP_054181041.1, WP_054177991.1, WP_054177992.1, WP_054177993.1